Organism: Hymenobacter swuensis DY53. Proteins placed by automatic annotation (unreviewed entries).

Sub-pathway: sn-glycerol 3-phosphate from glycerol
Step 1 of 1: glycerol kinase (EC 2.7.1.30). Genes: glpK (Hsw_4084, W8F2Q9)
  glycerol + ATP = sn-glycerol 3-phosphate + ADP + H(+) [RHEA:21644]

Pathway: glycerol degradation via glycerol kinase pathway (polyol metabolism) in Hymenobacter swuensis DY53.
